Protein biosynthesis > ribosome biogenesis > small ribosomal subunit (SSU) > SSU proteome > component RPS16
Oryza sativa ssp. indica, MapMan bin assignment (PLAZA 5.0)

Identifier: 17.1.3.1.18
Parent bin: Protein biosynthesis > ribosome biogenesis > small ribosomal subunit (SSU) > SSU proteome

Genes assigned to this bin (1):
- OsR498G1220861000.01
